One subsystem of EMBL GEMs Loktanella salsilacus DSM 16199, a genome-scale metabolic model of Loktanella salsilacus DSM 16199: 9 reactions and 1 gene.
The model file names no subsystems; reactions are grouped by the subsystem or pathway that their identifiers have in BiGG, VMH, KEGG or MetaCyc, so a group may be only a fragment of its pathway.

1. FASm220
   3 H+ + (S)-Methylmalonyl-CoA + 2 NADPH + Arachidic acid -> CO2 + CoA + H2O + 2 NADP+ + Methyl behenic acid  (cytosol)
   Genes: WP_090186148.1

2. FASm240
   3 H+ + (S)-Methylmalonyl-CoA + 2 NADPH + Methyl behenic acid -> CO2 + CoA + H2O + 2 NADP+ + Dimethyl lignoceric acid  (cytosol)
   Genes: WP_090186148.1

3. FASm260
   3 H+ + (S)-Methylmalonyl-CoA + 2 NADPH + Dimethyl lignoceric acid -> CO2 + CoA + H2O + 2 NADP+ + Tri-methyl hexacosanoate  (cytosol)
   Genes: WP_090186148.1

4. FASm280
   3 H+ + (S)-Methylmalonyl-CoA + 2 NADPH + Tri-methyl hexacosanoate -> CO2 + CoA + H2O + 2 NADP+ + Tetra-methyl octacosanoate  (cytosol)
   Genes: WP_090186148.1

5. PDIMAS
   2 H+ + 2 Tetra-methyl octacosanoate + Phthiocerol A -> 2 H2O + Phthiocerol dimycocerosate A (Mtb)  (cytosol)

6. PREPTHS
   14 H+ + 2 Malonyl-CoA + 2 (S)-Methylmalonyl-CoA + 10 NADPH + Eicosanoyl-ACP (n-C20:0) -> 2 CO2 + 4 CoA + 5 H2O + 10 NADP+ + Phthiocerol precursor bound ACP  (cytosol)

7. PREPHACPH
   H2O + Phthiocerol precursor bound ACP -> Acyl carrier protein + H+ + Phthiocerol precursor  (cytosol)

8. PHTHDLS
   H+ + Phthiocerol precursor -> CO2 + Phthiodolone  (cytosol)

9. PHTHS
   S-Adenosyl-L-methionine + NADPH + Phthiodolone -> S-Adenosyl-L-homocysteine + NADP+ + Phthiocerol A  (cytosol)

Subsystem: Membrane Metabolism